MapMan bin: Chromatin organisation > post-translational histone modification > histone lysine methylation > class-I histone methyltransferase activities > PRC2 histone methylation complex > associated protein factors
Species: Petunia axillaris
Database: MapMan bin assignment (PLAZA 5.0)
Identifier: 12.3.3.2.1.2
Parent bin: Chromatin organisation > post-translational histone modification > histone lysine methylation > class-I histone methyltransferase activities > PRC2 histone methylation complex
Child terms with annotated genes: Chromatin organisation > post-translational histone modification > histone lysine methylation > class-I histone methyltransferase activities > PRC2 histone methylation complex > associated protein factors > PRC2-recruiting factor (TRB) (4); Chromatin organisation > post-translational histone modification > histone lysine methylation > class-I histone methyltransferase activities > PRC2 histone methylation complex > associated protein factors > PRC2-VRN-interacting factor (VIN3/VEL) (4); Chromatin organisation > post-translational histone modification > histone lysine methylation > class-I histone methyltransferase activities > PRC2 histone methylation complex > associated protein factors > chromatin-silencing modulator (BLI) (2); Chromatin organisation > post-translational histone modification > histone lysine methylation > class-I histone methyltransferase activities > PRC2 histone methylation complex > associated protein factors > chromatin-silencing modulator (ALP1) (1); Chromatin organisation > post-translational histone modification > histone lysine methylation > class-I histone methyltransferase activities > PRC2 histone methylation complex > associated protein factors > chromatin-silencing modulator (ALP2) (1); Chromatin organisation > post-translational histone modification > histone lysine methylation > class-I histone methyltransferase activities > PRC2 histone methylation complex > associated protein factors > histone H3 methylation reader (PWO) (4); Chromatin organisation > post-translational histone modification > histone lysine methylation > class-I histone methyltransferase activities > PRC2 histone methylation complex > associated protein factors > histone H3 demethylase (ICU11/CP) (2)

Chromatin organisation > post-translational histone modification > histone lysine methylation > class-I histone methyltransferase activities > PRC2 histone methylation complex > associated protein factors > PRC2-recruiting factor (TRB) (4):
Peaxi162Scf00003g02843, Peaxi162Scf00016g02929, Peaxi162Scf00152g00527, Peaxi162Scf00449g00319

Chromatin organisation > post-translational histone modification > histone lysine methylation > class-I histone methyltransferase activities > PRC2 histone methylation complex > associated protein factors > PRC2-VRN-interacting factor (VIN3/VEL) (4):
Peaxi162Scf00231g00725, Peaxi162Scf00454g00220, Peaxi162Scf00552g00515, Peaxi162Scf00560g00515

Chromatin organisation > post-translational histone modification > histone lysine methylation > class-I histone methyltransferase activities > PRC2 histone methylation complex > associated protein factors > chromatin-silencing modulator (BLI) (2):
Peaxi162Scf00047g00163, Peaxi162Scf01007g00014

Chromatin organisation > post-translational histone modification > histone lysine methylation > class-I histone methyltransferase activities > PRC2 histone methylation complex > associated protein factors > chromatin-silencing modulator (ALP1) (1):
Peaxi162Scf00783g00134

Chromatin organisation > post-translational histone modification > histone lysine methylation > class-I histone methyltransferase activities > PRC2 histone methylation complex > associated protein factors > chromatin-silencing modulator (ALP2) (1):
Peaxi162Scf00300g00833

Chromatin organisation > post-translational histone modification > histone lysine methylation > class-I histone methyltransferase activities > PRC2 histone methylation complex > associated protein factors > histone H3 methylation reader (PWO) (4):
Peaxi162Scf00038g01230 Peaxi162Scf00408g00320 Peaxi162Scf00815g00238 Peaxi162Scf01650g00046

Chromatin organisation > post-translational histone modification > histone lysine methylation > class-I histone methyltransferase activities > PRC2 histone methylation complex > associated protein factors > histone H3 demethylase (ICU11/CP) (2):
Peaxi162Scf00189g01217, Peaxi162Scf00205g01133
